GDP-alpha-D-mannose biosynthesis in Gossypium armourianum

Class: Nucleotide-sugar biosynthesis. Proteins placed by automatic annotation (unreviewed entries).

Sub-pathway: alpha-D-mannose 1-phosphate from D-fructose 6-phosphate
Step 1 of 2: mannose-6-phosphate isomerase (EC 5.3.1.8). Genes: Goarm_006195 (A0A7J9JI16)
  D-mannose 6-phosphate = D-fructose 6-phosphate [RHEA:12356]

Not placed at a step:
Other members. Genes: Goarm_016698 (A0A7J9JEE0), Goarm_004120 (A0A7J9K5K1), Goarm_002230 (A0A7J9K7F3)
